Organism: Ascobolus immersus RN42. Proteins placed by automatic annotation (unreviewed entries).

Sub-pathway: L-cysteine from L-homocysteine and L-serine
Step 1 of 2: cystathionine beta-synthase (EC 4.2.1.22). Genes: BJ508DRAFT_410250 (A0A3N4ITA0)
  L-homocysteine + L-serine = L,L-cystathionine + H2O [RHEA:10112]

Pathway: L-cysteine biosynthesis (amino-acid biosynthesis) in Ascobolus immersus RN42.
